Protein lipoylation via exogenous pathway in Sphaeroforma arctica JP610

Class: Protein modification. Proteins placed by automatic annotation (unreviewed entries).

Other members. Genes: SARC_05666 (A0A0L0FZJ6)
